Organism: Zea mays M162W
Source: MaizeGDB_E2P2_M162W E2P2 pathway table (computationally predicted pathway/genome database)

Reactions in order:
1. oleoyl-CoA + H2O => H+ + oleate + coenzyme A (EC 3.1.2.2)
   enzyme: palmitoyl-CoA hydrolase, encoded by Zm00033ab108380, Zm00033ab153630, Zm00033ab454420
2. oleate + dioxygen + a reduced [NADPH-hemoprotein reductase] => 18-hydroxyoleate + an oxidized [NADPH-hemoprotein reductase] + H2O (EC 1.14.14.80)
   no enzyme is linked to this step in the database
3. 18-hydroxyoleate + NADP+ => 18-oxo-oleate + NADPH + H+ (EC 1.1.1)
   no enzyme is linked to this step in the database
4. 18-oxo-oleate + NADP+ + H2O => α,ω-9Z-octadecenedioate + NADPH + 2 H+ (EC 1.2.1)
   no enzyme is linked to this step in the database
5. a hydroperoxy-fatty-acyl-[lipid] + oleate => 9,10-epoxystearate + a hydroxy-fatty-acyl-[lipid] (EC 1.11.2.3)
   no enzyme is linked to this step in the database
   follows step 1
6. 9,10-epoxystearate + dioxygen + a reduced [NADPH-hemoprotein reductase] => 9,10-epoxy-18-hydroxystearate + H2O + an oxidized [NADPH-hemoprotein reductase] (EC 1.14.14.80)
   no enzyme is linked to this step in the database
7. a hydroperoxy-fatty-acyl-[lipid] + 18-hydroxyoleate => 9,10-epoxy-18-hydroxystearate + a hydroxy-fatty-acyl-[lipid] (EC 1.11.2.3)
   enzyme: plant seed peroxygenase, encoded by Zm00033ab009890, Zm00033ab009900, Zm00033ab030390, Zm00033ab202310, Zm00033ab268610, Zm00033ab268620, Zm00033ab268660, Zm00033ab268670, Zm00033ab393100, Zm00033ab393110, Zm00033ab451500
   follows step 2
8. 9,10-epoxy-18-hydroxystearate + H2O => 9,10,18-trihydroxystearate (EC 3.3.2)
   no enzyme is linked to this step in the database
   follows step 6
9. 9,10-epoxystearate + H2O => (9R,10S)-dihydroxystearate (EC 3.3.2)
   no enzyme is linked to this step in the database
   follows step 5
10. (9R,10S)-dihydroxystearate + dioxygen + a reduced [NADPH-hemoprotein reductase] => 9,10,18-trihydroxystearate + H2O + an oxidized [NADPH-hemoprotein reductase] (EC 1.14.14.80)
   no enzyme is linked to this step in the database
11. palmitoyl-CoA + H2O => H+ + palmitate + coenzyme A (EC 3.1.2.2)
   no enzyme is linked to this step in the database
12. palmitate + dioxygen + a reduced [NADPH-hemoprotein reductase] => 16-hydroxypalmitate + an oxidized [NADPH-hemoprotein reductase] + H2O (EC 1.14.14.80)
   no enzyme is linked to this step in the database
13. 16-hydroxypalmitate + NADP+ => H+ + 16-oxo-palmitate + NADPH (EC 1.1.1)
   no enzyme is linked to this step in the database
14. 16-oxo-palmitate + NADP+ + H2O => 2 H+ + hexadecanedioate + NADPH (EC 1.2.1)
   no enzyme is linked to this step in the database
15. 16-hydroxypalmitate + coenzyme A + ATP => 16-hydroxypalmitoyl-CoA + diphosphate + AMP (EC 6.2.1.3)
   enzyme: long-chain-fatty-acid--CoA ligase, encoded by Zm00033ab087290, Zm00033ab098690, Zm00033ab124960, Zm00033ab161360, Zm00033ab165990, Zm00033ab166130, Zm00033ab167570, Zm00033ab208040, Zm00033ab208830, Zm00033ab213170, Zm00033ab214380, Zm00033ab341900, Zm00033ab398370, Zm00033ab428220, Zm00033ab431370, Zm00033ab435320, Zm00033ab441640, Zm00033ab459420
   follows step 12
16. 16-hydroxypalmitoyl-CoA + NADPH + dioxygen + H+ => 10,16-dihydroxypalmitoyl-CoA + NADP+ + H2O (EC 1.14.13)
   no enzyme is linked to this step in the database

Genes (32): Zm00033ab108380, Zm00033ab153630, Zm00033ab454420, Zm00033ab009890, Zm00033ab009900, Zm00033ab030390, Zm00033ab202310, Zm00033ab268610, Zm00033ab268620, Zm00033ab268660, Zm00033ab268670, Zm00033ab393100, Zm00033ab393110, Zm00033ab451500, Zm00033ab087290, Zm00033ab098690, Zm00033ab124960, Zm00033ab161360, Zm00033ab165990, Zm00033ab166130, Zm00033ab167570, Zm00033ab208040, Zm00033ab208830, Zm00033ab213170, Zm00033ab214380, Zm00033ab341900, Zm00033ab398370, Zm00033ab428220, Zm00033ab431370, Zm00033ab435320, Zm00033ab441640, Zm00033ab459420

The pathway described above is: cutin biosynthesis

Identifier: PWY-321
Synonyms: cutin monomer biosynthesis
Pathway class: Epidermal Structures; Fatty Acid and Lipid Biosynthesis
Evidence in the reference record: experimental
References: PMID 18440267, 11493698, 17868380, 16404574

Summary (from the reference record of this pathway):
Above-ground epidermal surfaces of vascular plants are covered by a lipophilic layer known as the cuticle. The cuticle functions as a barrier to control the movement of gas, water and solute, as well as plant pathogens. Plant cuticles are composed of cutin and cuticular wax. Cutin is a polymer comprised of cutin monomers that are attached to each other by an ester linkage. Cutin monomers include C16 and C18 fatty acids and their derivatives, and glycerol. Among the fatty acid derivatives, ω-hydroxy-, polyhydroxy-, and epoxy-fatty acids are typical cutin monomers. α,ω-dicarboxylic acids are signatures of suberin (see suberin monomers biosynthesis), and are generally found in trace level in cutin. However, they count for more than 50% of cutin monomers in Arabidopsis. Among the enzymes characterized for the pathway, the Arabidopsis CYP86A8 and CYP94C1 both catalyze ω:-hydroxylation of fatty acids. However they displayed distinct substrate specificities. While, CYP86A8 was capable hydroxylate palmitate and stearate, but not expoxy fatty acids[PMID 11493698], CYP94C1 more effectively metabolized the latter[PMID 17868380]. A CYP P450 activity detected in soybean also had preference towards fatty acid epoxides.
